Alkane degradation in Stutzerimonas stutzeri ATCC 17588 = LMG 11199

Class: Hydrocarbon metabolism. Proteins placed by automatic annotation (unreviewed entries).

Other members. Genes: rubA (PSTAB_0468, A0A4P1SAG7)
